Peptidoglycan biosynthesis in Fontibacillus panacisegetis

Class: Cell wall biogenesis. Proteins placed by automatic annotation (unreviewed entries).

Member: D-alanine--D-alanine ligase (EC 6.3.2.4). Genes: ddl (SAMN04488542_10134, A0A1G7E3T8), ddl (SAMN04488542_12239, A0A1G7QHL0), ddl (FHR92_005024, A0A7W3SYY8), ddl (FHR92_004013, A0A7W3XTE0)
  2 D-alanine + ATP = D-alanyl-D-alanine + ADP + phosphate + H(+) [RHEA:11224]
Member: UDP-N-acetylmuramate dehydrogenase (EC 1.3.1.98). Genes: murB (SAMN04488542_10256, A0A1G7FMJ0), murB (FHR92_001700, A0A7W3XR93)
  UDP-N-acetyl-alpha-D-muramate + NADP(+) = UDP-N-acetyl-3-O-(1-carboxyvinyl)-alpha-D-glucosamine + NADPH + H(+) [RHEA:12248]
Member: glutamate racemase (EC 5.1.1.3). Genes: murI (SAMN04488542_11033, A0A1G7KRL1), murI (SAMN04488542_11448, A0A1G7MQ48), murI (FHR92_002761, A0A7W3SUP6), murI (FHR92_004362, A0A7W3SXD9)
  L-glutamate = D-glutamate [RHEA:12813]
Member: UDP-N-acetylmuramoyl-L-alanine--D-glutamate ligase (EC 6.3.2.9). Genes: murD (SAMN04488542_10259, A0A1G7FMJ2), murD (FHR92_001697, A0A7W3XR69)
  UDP-N-acetyl-alpha-D-muramoyl-L-alanine + D-glutamate + ATP = UDP-N-acetyl-alpha-D-muramoyl-L-alanyl-D-glutamate + ADP + phosphate + H(+) [RHEA:16429]
Member: UDP-N-acetylglucosamine 1-carboxyvinyltransferase (EC 2.5.1.7). Genes: murA (SAMN04488542_10255, A0A1G7FMB2), murA (SAMN04488542_11944, A0A1G7PNF3), murA (SAMN04488542_1536, A0A1G7UXP1), murA (FHR92_001701, A0A7W3SSA8), murA (FHR92_002206, A0A7W3STD9), murA (FHR92_004265, A0A7W3SWZ8)
  phosphoenolpyruvate + UDP-N-acetyl-alpha-D-glucosamine = UDP-N-acetyl-3-O-(1-carboxyvinyl)-alpha-D-glucosamine + phosphate [RHEA:18681]
Member: UDP-N-acetylmuramate--L-alanine ligase (EC 6.3.2.8). Genes: murC (SAMN04488542_10829, A0A1G7JM90), murC (FHR92_004567, A0A7W3SY38)
  UDP-N-acetyl-alpha-D-muramate + L-alanine + ATP = UDP-N-acetyl-alpha-D-muramoyl-L-alanine + ADP + phosphate + H(+) [RHEA:23372]
Member: UDP-N-acetylmuramoyl-L-alanyl-D-glutamate--2,6-diaminopimelate ligase (EC 6.3.2.13). Genes: murE (SAMN04488542_10262, A0A1G7FMX7), murE (FHR92_001694, A0A7W3SS26)
  UDP-N-acetyl-alpha-D-muramoyl-L-alanyl-D-glutamate + meso-2,6-diaminopimelate + ATP = UDP-N-acetyl-alpha-D-muramoyl-L-alanyl-gamma-D-glutamyl-meso-2,6-diaminopimelate + ADP + phosphate + H(+) [RHEA:23676]
Member: UDP-N-acetylmuramoyl-tripeptide--D-alanyl-D-alanine ligase (EC 6.3.2.10). Genes: murF (SAMN04488542_10261, A0A1G7FMM0), murF (FHR92_001695, A0A7W3SS41)
  D-alanyl-D-alanine + UDP-N-acetyl-alpha-D-muramoyl-L-alanyl-gamma-D-glutamyl-meso-2,6-diaminopimelate + ATP = UDP-N-acetyl-alpha-D-muramoyl-L-alanyl-gamma-D-glutamyl-meso-2,6-diaminopimeloyl-D-alanyl-D-alanine + ADP + phosphate + H(+) [RHEA:28374]
Member: phospho-N-acetylmuramoyl-pentapeptide-transferase (EC 2.7.8.13). Genes: mraY (SAMN04488542_10260, A0A1G7FN76), mraY (FHR92_001696, A0A7W3XR25)
  UDP-N-acetyl-alpha-D-muramoyl-L-alanyl-gamma-D-glutamyl-meso-2,6-diaminopimeloyl-D-alanyl-D-alanine + di-trans,octa-cis-undecaprenyl phosphate = di-trans,octa-cis-undecaprenyl diphospho-N-acetyl-alpha-D-muramoyl-L-alanyl-D-glutamyl-meso-2,6-diaminopimeloyl-D-alanyl-D-alanine + UMP [RHEA:28386]
Member: undecaprenyldiphospho-muramoylpentapeptide beta-N-acetylglucosaminyltransferase (EC 2.4.1.227). Genes: murG (SAMN04488542_10257, A0A1G7FMH8), murG (SAMN04488542_11034, A0A1G7KR40), murG (FHR92_004361, A0A7W3SXD8), murG (FHR92_001699, A0A7W3XR88)
  di-trans,octa-cis-undecaprenyl diphospho-N-acetyl-alpha-D-muramoyl-L-alanyl-D-glutamyl-meso-2,6-diaminopimeloyl-D-alanyl-D-alanine + UDP-N-acetyl-alpha-D-glucosamine = di-trans,octa-cis-undecaprenyl diphospho-[N-acetyl-alpha-D-glucosaminyl-(1->4)]-N-acetyl-alpha-D-muramoyl-L-alanyl-D-glutamyl-meso-2,6-diaminopimeloyl-D-alanyl-D-alanine + UDP + H(+) [RHEA:31227]
Other members. Genes: SAMN04488542_103128 (A0A1G7GN51), SAMN04488542_11060 (A0A1G7KSN9), SAMN04488542_114103 (A0A1G7MVK8), SAMN04488542_13029 (A0A1G7SH98), SAMN04488542_14524 (A0A1G7UH08), FHR92_000539 (A0A7W3SPX3), FHR92_001888 (A0A7W3SSF3), FHR92_004224 (A0A7W3SX43), FHR92_004345 (A0A7W3SX54), FHR92_002816 (A0A7W3XS90)
